One subsystem of AGORA2 Bacteroides stercoris ERR2230142, a genome-scale metabolic model of Bacteroides stercoris ERR2230142, version 2.01: 3 reactions and 2 genes.

1. Acetylornithine deacetylase, reversible, EC 3.5.1.14, 3.5.1.16
   N(2)-acetyl-L-ornithine + H2O ⇌ Acetate + Ornithine  (cytosol)
   Genes: ERR2230142.contigs.RAST.CDS.2550

2. N-acetyl-g-glutamyl-phosphate reductase, EC 1.2.1.38
   2-acetamido-5-oxopentanoate + NADP+ + phosphate ⇌ N-acetyl-L-gamma-glutamyl phosphate(3-) + H+ + NADPH  (cytosol)
   Genes: ERR2230142.contigs.RAST.CDS.2139

3. L-Glutamate 5-Semialdehyde Dehydratase (Spontaneous)
   L-Glutamate 5-semialdehyde → 1-Pyrroline-5-carboxylate + H2O + H+  (cytosol)

Genes: ERR2230142.contigs.RAST.CDS.2550, ERR2230142.contigs.RAST.CDS.2139

Subsystem: Urea cycle